Glycerophospholipid metabolism in Candidatus Synechococcus spongiarum

Class: Membrane lipid metabolism. Proteins placed by automatic annotation (unreviewed entries).

Member: glycerol-3-phosphate dehydrogenase [NAD(P)(+)] (EC 1.1.1.94); glycerol-3-phosphate dehydrogenase (NAD(+)) (EC 1.1.1.8). Genes: gpsA (FLM9_875, A0A164YWY9)
  sn-glycerol 3-phosphate + NAD(+) = dihydroxyacetone phosphate + NADH + H(+) [RHEA:11092]
  sn-glycerol 3-phosphate + NADP(+) = dihydroxyacetone phosphate + NADPH + H(+) [RHEA:11096]
